A KEGG organism pathway
Organism: Labeo rohita (rohu) (Eukaryotes > Animals > Fishes > Cypriniformes)
Projected from a reference pathway through KEGG orthologs, so not all of it need apply to this organism.

Reaction sequence 1
1. UDP-glucose <=> UDP-glucuronate. UDP-glucose + H2O + 2 NAD+ <=> UDP-glucuronate + 2 NADH + 2 H+ (R00286, EC 1.1.1.22). Catalysed by UDPglucose 6-dehydrogenase: ugdh (127174592).
2. UDP-glucuronate <=> beta-D-Glucuronoside. UDP-glucuronate + ROH <=> UDP + beta-D-Glucuronoside (R01383, EC 2.4.1.17). Catalysed by glucuronosyltransferase: 127155917, 127156697, 127156698, ugt5a1 (127156699), ugt5a5 (127156700), 127156701, 127165527, 127165961, 127165963, 127165964, 127165969, 127166211, 127167530, ugt5g1 (127167760), ugt5e1 (127169396), 127170631, ugt5d1 (127171581), ugt5g2 (127172535), 127173132, ugt5f1 (127180479).
3. beta-D-Glucuronoside => D-Glucuronate. H2O + beta-D-Glucuronoside <=> D-Glucuronate + Alcohol (R01478, EC 3.2.1.31). Catalysed by beta-glucuronidase: gusb (127165488); klotho: kl (127172271).
4. D-Glucuronate <=> L-Gulonate. L-Gulonate + NADP+ <=> D-Glucuronate + NADPH + H+ (R01481, EC 1.1.1.2). Catalysed by alcohol dehydrogenase (NADP+): akr1a1a (127164902), akr1a1b (127166342).
5. L-Gulonate <=> 3-Dehydro-L-gulonate. L-Gulonate + NAD+ <=> 3-Dehydro-L-gulonate + NADH + H+ (R02640, EC 1.1.1.45). Catalysed by L-gulonate 3-dehydrogenase: cryl1 (127170807).
6. 3-Dehydro-L-gulonate <=> L-Xylulose. 3-Dehydro-L-gulonate <=> L-Xylulose + CO2 (R01905, EC 4.1.1.34). Catalysed by dehydro-L-gulonate decarboxylase: bkgd (127165430).
7. L-Xylulose <=> Xylitol. Xylitol + NADP+ <=> L-Xylulose + NADPH + H+ (R01904, EC 1.1.1.10). Catalysed by L-xylulose reductase: dcxr (127174069).
8. Xylitol <=> D-Xylulose. Xylitol + NAD+ <=> D-Xylulose + NADH + H+ (R01896, EC 1.1.1.14). Catalysed by L-iditol 2-dehydrogenase: sord (127168992).
9. D-Xylulose <=> D-Xylulose 5-phosphate. ATP + D-Xylulose <=> ADP + D-Xylulose 5-phosphate (R01639, EC 2.7.1.17). Catalysed by xylulokinase: xylb (127161841).

Further reactions
  D-Glucose 1-phosphate => UDP-glucose. UTP + D-Glucose 1-phosphate <=> Diphosphate + UDP-glucose (R00289, EC 2.7.7.9). Catalysed by UTP--glucose-1-phosphate uridylyltransferase: ugp2a (127167908), ugp2b (127179635).
  D-Glucuronate <=> D-Glucuronate 1-phosphate. ATP + D-Glucuronate <=> ADP + D-Glucuronate 1-phosphate (R01476, EC 2.7.1.43). Catalysed by glucuronokinase: gkup (127177359).
  Xylitol <=> D-Xylose. Xylitol + NADP+ <=> D-Xylose + NADPH + H+ (R01431, EC 1.1.1.21). Catalysed by aldehyde reductase: akr1b1.2 (127164015).
  D-Xylose => D-Xylonolactone. D-Xylose + NADP+ <=> D-Xylonolactone + NADPH + H+ (R01430, EC 1.1.1.179). Catalysed by dihydrodiol dehydrogenase / D-xylose 1-dehydrogenase (NADP): 127180489.
  D-Ribulose 5-phosphate <=> D-Xylulose 5-phosphate (R01529, EC 5.1.3.1). Catalysed by ribulose-phosphate 3-epimerase: rpe (127170442).
  D-Ribulose <=> D-Ribulose 5-phosphate. ATP + D-Ribulose <=> ADP + D-Ribulose 5-phosphate (R01526, EC 2.7.1.47). Catalysed by D-ribulokinase: fggy (127173255).
  L-Arabitol <=> L-Arabinose. L-Arabitol + NAD+ <=> L-Arabinose + NADH + H+ (R01758, EC 1.1.1.21). Catalysed by aldehyde reductase: akr1b1.2.
  L-Arabitol <=> L-Arabinose. L-Arabitol + NADP+ <=> L-Arabinose + NADPH + H+ (R01759, EC 1.1.1.21). Catalysed by aldehyde reductase: akr1b1.2.
  D-Ribitol 5-phosphate <=> CDP-ribitol. CTP + D-Ribitol 5-phosphate <=> Diphosphate + CDP-ribitol (R02921, EC 2.7.7.40). Catalysed by D-ribitol-5-phosphate cytidylyltransferase: crppa (127176715).

Compounds on the reference map, across all species
Pyruvate; 2-Oxoglutarate; UDP-glucose; D-Glucose 1-phosphate; Glycerone phosphate; Glycerol; UDP-glucuronate; D-Xylose; D-Glucuronate; D-Ribulose 5-phosphate; 2-Dehydro-3-deoxy-D-gluconate; D-Arabinose; D-Xylulose 5-phosphate; L-Arabinose; Glycolaldehyde; D-Ribulose; D-Xylulose; L-Xylulose; D-Galacturonate; Xylitol; 2,5-Dioxopentanoate; Pectate; Ribitol; D-Lyxose; D-Xylonate; L-Ribulose; D-Mannonate; L-Arabitol; D-Tagaturonate; 3-Dehydro-L-gulonate; Pectin; CDP-ribitol; L-Gulonate; D-Altronate; D-Fructuronate; D-Ribitol 5-phosphate; L-Ribulose 5-phosphate; L-Lyxose; D-Arabitol; D-Xylonolactone; Digalacturonate; L-Glyceraldehyde; D-Xylono-1,4-lactone; beta-D-Glucuronoside; L-Xylulose 5-phosphate; 2-Dehydro-3-deoxy-D-xylonate; 5-Dehydro-4-deoxy-D-glucuronate; (4S)-4,6-Dihydroxy-2,5-dioxohexanoate; (4R,5S)-4,5,6-Trihydroxy-2,3-dioxohexanoate; D-Glucuronate 1-phosphate; L-Xylonate; L-Lyxonate; 4-(4-Deoxy-alpha-D-gluc-4-enuronosyl)-D-galacturonate; L-Xylulose 1-phosphate; 3-Dehydro-L-gulonate 6-phosphate; L-Galactonate; 2-Dehydro-3-deoxy-L-galactonate; 3,6-Anhydro-alpha-L-galactopyranose; 3,6-Anhydro-L-galactonate; D-Ribulose 1-phosphate; 4-Deoxy-L-threo-hex-4-enopyranuronate

Name of this pathway: Pentose and glucuronate interconversions - Labeo rohita (rohu)
KEGG pathway lroh00040
Class: Metabolism > Carbohydrate metabolism

Modules complete in this genome
  Glucuronate pathway (uronate pathway) (M00014)

Related pathways
  Glycolysis / Gluconeogenesis; Citrate cycle (TCA cycle); Pentose phosphate pathway; Galactose metabolism; Ascorbate and aldarate metabolism; Amino sugar and nucleotide sugar metabolism; Glycerolipid metabolism; Inositol phosphate metabolism; Riboflavin metabolism
